IMP biosynthesis via de novo pathway in Glutamicibacter mishrai

Class: Purine metabolism. Proteins placed by automatic annotation (unreviewed entries).

Sub-pathway: IMP from 5-formamido-1-(5-phospho-D-ribosyl)imidazole-4-carboxamide
Step 1 of 1: IMP cyclohydrolase (EC 3.5.4.10); phosphoribosylaminoimidazolecarboxamide formyltransferase (EC 2.1.2.3). Genes: purH (D3791_11545, A0A6H0SMW7)
  IMP + H2O = 5-formamido-1-(5-phospho-D-ribosyl)imidazole-4-carboxamide [RHEA:18445]
  (6R)-10-formyltetrahydrofolate + 5-amino-1-(5-phospho-beta-D-ribosyl)imidazole-4-carboxamide = 5-formamido-1-(5-phospho-D-ribosyl)imidazole-4-carboxamide + (6S)-5,6,7,8-tetrahydrofolate [RHEA:22192]

Sub-pathway: N(1)-(5-phospho-D-ribosyl)glycinamide from 5-phospho-alpha-D-ribose 1-diphosphate
Step 1 of 2: amidophosphoribosyltransferase (EC 2.4.2.14). Genes: purF (D3791_03885, A0A6H0SK25)
  5-phospho-beta-D-ribosylamine + L-glutamate + diphosphate = 5-phospho-alpha-D-ribose 1-diphosphate + L-glutamine + H2O [RHEA:14905]
Step 2 of 2: phosphoribosylamine--glycine ligase (EC 6.3.4.13). Genes: purD (D3791_03865, A0A6H0SRN5)
  5-phospho-beta-D-ribosylamine + glycine + ATP = N(1)-(5-phospho-beta-D-ribosyl)glycinamide + ADP + phosphate + H(+) [RHEA:17453]

Sub-pathway: N(2)-formyl-N(1)-(5-phospho-D-ribosyl)glycinamide from N(1)-(5-phospho-D-ribosyl)glycinamide (10-formyl THF route)
Step 1 of 1: phosphoribosylglycinamide formyltransferase 1 (EC 2.1.2.2). Genes: purN (D3791_11510, A0A6H0SJV2)
  N(1)-(5-phospho-beta-D-ribosyl)glycinamide + (6R)-10-formyltetrahydrofolate = N(2)-formyl-N(1)-(5-phospho-beta-D-ribosyl)glycinamide + (6S)-5,6,7,8-tetrahydrofolate + H(+) [RHEA:15053]

Sub-pathway: 5-amino-1-(5-phospho-D-ribosyl)imidazole from N(2)-formyl-N(1)-(5-phospho-D-ribosyl)glycinamide
Step 1 of 2: phosphoribosylformylglycinamidine synthase (EC 6.3.5.3). Genes: purL (D3791_09790, A0A6H0SJ16), purS (D3791_09800, A0A6H0SJP0)
  N(2)-formyl-N(1)-(5-phospho-beta-D-ribosyl)glycinamide + L-glutamine + ATP + H2O = 2-formamido-N(1)-(5-O-phospho-beta-D-ribosyl)acetamidine + L-glutamate + ADP + phosphate + H(+) [RHEA:17129]
Step 1 of 2: phosphoribosylformylglycinamidine synthase (EC 6.3.5.3); glutaminase (EC 3.5.1.2). Genes: purQ (D3791_09795, A0A6H0SLU1)
  N(2)-formyl-N(1)-(5-phospho-beta-D-ribosyl)glycinamide + L-glutamine + ATP + H2O = 2-formamido-N(1)-(5-O-phospho-beta-D-ribosyl)acetamidine + L-glutamate + ADP + phosphate + H(+) [RHEA:17129]
  L-glutamine + H2O = L-glutamate + NH4(+) [RHEA:15889]
Step 2 of 2: phosphoribosylformylglycinamidine cyclo-ligase (EC 6.3.3.1). Genes: purM (D3791_03890, A0A6H0SG24)
  2-formamido-N(1)-(5-O-phospho-beta-D-ribosyl)acetamidine + ATP = 5-amino-1-(5-phospho-beta-D-ribosyl)imidazole + ADP + phosphate + H(+) [RHEA:23032]

Sub-pathway: 5-amino-1-(5-phospho-D-ribosyl)imidazole-4-carboxylate from 5-amino-1-(5-phospho-D-ribosyl)imidazole (N5-CAIR route)
Step 1 of 2: 5-(carboxyamino)imidazole ribonucleotide synthase (EC 6.3.4.18). Genes: purK (D3791_12115, A0A6H0SKY2)
  5-amino-1-(5-phospho-beta-D-ribosyl)imidazole + hydrogencarbonate + ATP = 5-carboxyamino-1-(5-phospho-D-ribosyl)imidazole + ADP + phosphate + 2 H(+) [RHEA:19317]
Step 2 of 2: 5-(carboxyamino)imidazole ribonucleotide mutase (EC 5.4.99.18). Genes: purE (D3791_12110, A0A6H0SN65)
  5-carboxyamino-1-(5-phospho-D-ribosyl)imidazole + H(+) = 5-amino-1-(5-phospho-D-ribosyl)imidazole-4-carboxylate [RHEA:13193]

Sub-pathway: 5-amino-1-(5-phospho-D-ribosyl)imidazole-4-carboxamide from 5-amino-1-(5-phospho-D-ribosyl)imidazole-4-carboxylate
Step 1 of 2: phosphoribosylaminoimidazolesuccinocarboxamide synthase (EC 6.3.2.6). Genes: purC (D3791_03860, A0A6H0SFN4)
  5-amino-1-(5-phospho-D-ribosyl)imidazole-4-carboxylate + L-aspartate + ATP = (2S)-2-[5-amino-1-(5-phospho-beta-D-ribosyl)imidazole-4-carboxamido]succinate + ADP + phosphate + 2 H(+) [RHEA:22628]
Step 2 of 2: adenylosuccinate lyase (EC 4.3.2.2). Genes: D3791_05835 (A0A6H0SK21)
  (2S)-2-[5-amino-1-(5-phospho-beta-D-ribosyl)imidazole-4-carboxamido]succinate = 5-amino-1-(5-phospho-beta-D-ribosyl)imidazole-4-carboxamide + fumarate [RHEA:23920]
  N(6)-(1,2-dicarboxyethyl)-AMP = fumarate + AMP [RHEA:16853]

Sub-pathway: formate from 10-formyl-5,6,7,8-tetrahydrofolate
Step 1 of 1: formyltetrahydrofolate deformylase (EC 3.5.1.10). Genes: purU (D3791_06935, A0A6H0SHL7), purU (D3791_11815, A0A6H0SMW0)
  (6R)-10-formyltetrahydrofolate + H2O = (6S)-5,6,7,8-tetrahydrofolate + formate + H(+) [RHEA:19833]
